Carbohydrate metabolism > oligosaccharide metabolism > galactinol-sucrose galactosyltransferase
Oryza sativa ssp. japonica, MapMan bin assignment (PLAZA 5.0)

Identifier: 3.4.5
Parent bin: Carbohydrate metabolism > oligosaccharide metabolism

Genes assigned to this bin (2):
- LOC4345925 (probable galactinol--sucrose galactosyltransferase 1)
- LOC4340274 (probable galactinol--sucrose galactosyltransferase 6)
